# Predicted complex ACKR4-ADCYAP1-CYP2A13-LPO and others
Organism: Homo sapiens
Complex Portal accession: CPX-12436

Components:
- SMR3B (Submaxillary gland androgen-regulated protein 3B, UniProt P02814)
- MGP (Matrix Gla protein, UniProt P08493)
- SAA2 (Serum amyloid A-2 protein, UniProt P0DJI9)
- ADCYAP1 (Pituitary adenylate cyclase-activating polypeptide, UniProt P18509)
- LPO (Lactoperoxidase, UniProt P22079)
- TIMM10 (Mitochondrial import inner membrane translocase subunit Tim10, UniProt P62072)
- ZBTB6 (Zinc finger and BTB domain-containing protein 6, UniProt Q15916)
- CYP2A13 (Cytochrome P450 2A13, UniProt Q16696)
- PRR27 (Proline-rich protein 27, UniProt Q6MZM9)
- TIMM29 (Mitochondrial import inner membrane translocase subunit Tim29, UniProt Q9BSF4)
- ACKR4 (Atypical chemokine receptor 4, UniProt Q9NPB9)
- TIMM10B (Mitochondrial import inner membrane translocase subunit Tim10 B, UniProt Q9Y5J6)
- TIMM9 (Mitochondrial import inner membrane translocase subunit Tim9, UniProt Q9Y5J7)

hu.MAP: huMAP3_14041.1
Evidence: machine learning method evidence used in automatic assertion (ECO:0008004)